UMP biosynthesis via de novo pathway in Puniceibacterium sediminis

Class: Pyrimidine metabolism. Proteins placed by automatic annotation (unreviewed entries).

Sub-pathway: (S)-dihydroorotate from bicarbonate
Step 1 of 3: carbamoyl-phosphate synthase (glutamine-hydrolyzing) (EC 6.3.5.5); glutaminase (EC 3.5.1.2). Genes: carA (SAMN06265370_10563, A0A238WC60)
  hydrogencarbonate + L-glutamine + 2 ATP + H2O = carbamoyl phosphate + L-glutamate + 2 ADP + phosphate + 2 H(+) [RHEA:18633]
  L-glutamine + H2O = L-glutamate + NH4(+) [RHEA:15889]
Step 1 of 3: carbamoyl-phosphate synthase (glutamine-hydrolyzing) (EC 6.3.5.5); carbamoyl-phosphate synthase (ammonia) (EC 6.3.4.16). Genes: carB (SAMN06265370_12531, A0A238Z7H2)
  hydrogencarbonate + L-glutamine + 2 ATP + H2O = carbamoyl phosphate + L-glutamate + 2 ADP + phosphate + 2 H(+) [RHEA:18633]
  hydrogencarbonate + NH4(+) + 2 ATP = carbamoyl phosphate + 2 ADP + phosphate + 2 H(+) [RHEA:18029]
Step 2 of 3: aspartate carbamoyltransferase (EC 2.1.3.2). Genes: pyrB (SAMN06265370_10691, A0A238WKF0)
  carbamoyl phosphate + L-aspartate = N-carbamoyl-L-aspartate + phosphate + H(+) [RHEA:20013]
Step 3 of 3: dihydroorotase (EC 3.5.2.3). Genes: pyrC (SAMN06265370_111106, A0A238XJ51)
  (S)-dihydroorotate + H2O = N-carbamoyl-L-aspartate + H(+) [RHEA:24296]

Sub-pathway: orotate from (S)-dihydroorotate (quinone route)
Step 1 of 1: dihydroorotate dehydrogenase (quinone) (EC 1.3.5.2). Genes: SAMN06265370_102157 (A0A238VHE3)
  (S)-dihydroorotate + a quinone = orotate + a quinol [RHEA:30187]

Sub-pathway: UMP from orotate
Step 1 of 2: orotate phosphoribosyltransferase (EC 2.4.2.10). Genes: pyrE (SAMN06265370_111105, A0A238XKJ7)
  orotidine 5'-phosphate + diphosphate = orotate + 5-phospho-alpha-D-ribose 1-diphosphate [RHEA:10380]
Step 2 of 2: orotidine-5'-phosphate decarboxylase (EC 4.1.1.23). Genes: pyrF (SAMN06265370_1075, A0A238WQV5)
  orotidine 5'-phosphate + H(+) = UMP + CO2 [RHEA:11596]
